CDP-diacylglycerol biosynthesis in Crocuta crocuta

Class: Phospholipid metabolism. Proteins placed by automatic annotation (unreviewed entries).

Sub-pathway: CDP-diacylglycerol from sn-glycerol 3-phosphate
Step 3 of 3: phosphatidate cytidylyltransferase (EC 2.7.7.41). Genes: Cds2 (FOF47_R00841, A0A6G1AUX6)
  a 1,2-diacyl-sn-glycero-3-phosphate + CTP + H(+) = a CDP-1,2-diacyl-sn-glycerol + diphosphate [RHEA:16229]
  1-octadecanoyl-2-(9Z-octadecenoyl)-sn-glycero-3-phosphate + CTP + H(+) = 1-octadecanoyl-2-(9Z-octadecenoyl)-sn-glycero-3-cytidine-5'-diphosphate + diphosphate [RHEA:45664]
  1-octadecanoyl-2-(9Z,12Z-octadecadienoyl)-sn-glycero-3-phosphate + CTP + H(+) = 1-octadecanoyl-2-(9Z,12Z-octadecadienoyl)-sn-glycero-3-cytidine-5'-diphosphate + diphosphate [RHEA:45660]
  1,2-di-(9Z,12Z-octadecadienoyl)-sn-glycero-3-phosphate + CTP + H(+) = 1,2-di-(9Z,12Z-octadecadienoyl)-sn-glycero-3-cytidine-5'-diphosphate + diphosphate [RHEA:45672]
  1,2-di-(5Z,8Z,11Z,14Z)-eicosatetraenoyl-sn-glycero-3-phosphate + CTP + H(+) = 1,2-di-(5Z,8Z,11Z,14Z-eicosatetraenoyl)-sn-glycero-3-cytidine-5'-diphosphate + diphosphate [RHEA:45656]
  1-hexadecanoyl-2-(5Z,8Z,11Z,14Z-eicosatetraenoyl)-sn-glycero-3-phosphate + CTP + H(+) = 1-hexadecanoyl-2-(5Z,8Z,11Z,14Z-eicosatetraenoyl)-sn-glycero-3-cytidine-5'-diphosphate + diphosphate [RHEA:45652]
  1-octadecanoyl-2-(5Z,8Z,11Z,14Z-eicosatetraenoyl)-sn-glycero-3-phosphate + CTP + H(+) = 1-octadecanoyl-2-(5Z,8Z,11Z,14Z-eicosatetraenoyl)-sn-glycero-3-cytidine-5'-diphosphate + diphosphate [RHEA:45648]
  1,2-di-(9Z-octadecenoyl)-sn-glycero-3-phosphate + CTP + H(+) = 1,2-di-(9Z-octadecenoyl)-sn-glycero-3-cytidine-5'-diphosphate + diphosphate [RHEA:45676]
  1-octadecanoyl-2-(4Z,7Z,10Z,13Z,16Z,19Z-docosahexaenoyl)-sn-glycero-3-phosphate + CTP + H(+) = 1-octadecanoyl-2-(4Z,7Z,10Z,13Z,16Z,19Z-docosahexaenoyl)-sn-glycero-3-cytidine-5'-diphosphate + diphosphate [RHEA:45668]
Step 3 of 3: phosphatidate cytidylyltransferase (EC 2.7.7.41). Genes: Cds1 (FOF47_R14036, A0A6G1AXB0)
  a 1,2-diacyl-sn-glycero-3-phosphate + CTP + H(+) = a CDP-1,2-diacyl-sn-glycerol + diphosphate [RHEA:16229]
  1,2-di-(9Z-octadecenoyl)-sn-glycero-3-phosphate + CTP + H(+) = 1,2-di-(9Z-octadecenoyl)-sn-glycero-3-cytidine-5'-diphosphate + diphosphate [RHEA:45676]
  1-hexadecanoyl-2-(5Z,8Z,11Z,14Z-eicosatetraenoyl)-sn-glycero-3-phosphate + CTP + H(+) = 1-hexadecanoyl-2-(5Z,8Z,11Z,14Z-eicosatetraenoyl)-sn-glycero-3-cytidine-5'-diphosphate + diphosphate [RHEA:45652]
  1-octadecanoyl-2-(4Z,7Z,10Z,13Z,16Z,19Z-docosahexaenoyl)-sn-glycero-3-phosphate + CTP + H(+) = 1-octadecanoyl-2-(4Z,7Z,10Z,13Z,16Z,19Z-docosahexaenoyl)-sn-glycero-3-cytidine-5'-diphosphate + diphosphate [RHEA:45668]
  1-octadecanoyl-2-(9Z-octadecenoyl)-sn-glycero-3-phosphate + CTP + H(+) = 1-octadecanoyl-2-(9Z-octadecenoyl)-sn-glycero-3-cytidine-5'-diphosphate + diphosphate [RHEA:45664]
  1,2-di-(9Z,12Z-octadecadienoyl)-sn-glycero-3-phosphate + CTP + H(+) = 1,2-di-(9Z,12Z-octadecadienoyl)-sn-glycero-3-cytidine-5'-diphosphate + diphosphate [RHEA:45672]
  1-octadecanoyl-2-(9Z,12Z-octadecadienoyl)-sn-glycero-3-phosphate + CTP + H(+) = 1-octadecanoyl-2-(9Z,12Z-octadecadienoyl)-sn-glycero-3-cytidine-5'-diphosphate + diphosphate [RHEA:45660]
  1-octadecanoyl-2-(5Z,8Z,11Z,14Z-eicosatetraenoyl)-sn-glycero-3-phosphate + CTP + H(+) = 1-octadecanoyl-2-(5Z,8Z,11Z,14Z-eicosatetraenoyl)-sn-glycero-3-cytidine-5'-diphosphate + diphosphate [RHEA:45648]
  1,2-di-(5Z,8Z,11Z,14Z)-eicosatetraenoyl-sn-glycero-3-phosphate + CTP + H(+) = 1,2-di-(5Z,8Z,11Z,14Z-eicosatetraenoyl)-sn-glycero-3-cytidine-5'-diphosphate + diphosphate [RHEA:45656]

Not placed at a step:
Other members. Genes: Tamm41 (FOF47_R15417, A0A6G1A4H0)
